# Cysteine and methionine metabolism - Moritella yayanosii
KEGG pathway mya00270
Organism: Moritella yayanosii (Prokaryotes > Bacteria > other Gammaproteobacteria > Moritella)
Derived from the reference map by orthology, which does not show that the pathway is active here.
Class: Metabolism > Amino acid metabolism

Cysteine and methionine are sulfur-containing amino acids. Cysteine is synthesized from serine through different pathways in different organism groups. In bacteria and plants, cysteine is converted from serine (via acetylserine) by transfer of hydrogen sulfide. In animals, methionine-derived homocysteine is used as sulfur source and its condensation product with serine (cystathionine) is converted to cysteine. Cysteine is metabolized to pyruvate in multiple routes. Methionine is an essential amino acid, which animals cannot synthesize. In bacteria and plants, methionine is synthesized from aspartate. S-Adenosylmethionine (SAM), synthesized from methionine and ATP, is a methyl group donor in many important transfer reactions including DNA methylation for regulation of gene expression. SAM may also be used to regenerate methionine in the methionine salvage pathway.

[Cysteine biosynthesis, serine => cysteine (module M00021, complete in this genome)]
Step 1: L-Serine <=> O-Acetyl-L-serine. L-Serine + Acetyl-CoA <=> O-Acetyl-L-serine + CoA (R00586, EC 2.3.1.30). Catalysed by serine O-acetyltransferase: cysE (MORIYA_3188).
Step 2: O-Acetyl-L-serine + Hydrogen sulfide => L-Cysteine. O-Acetyl-L-serine + Hydrogen sulfide <=> L-Cysteine + Acetate (R00897, EC 2.5.1.47). Catalysed by cysteine synthase: cysK (MORIYA_4314).

[Methionine biosynthesis, aspartate => homoserine => methionine (module M00017, partly present)]
Step 1: L-Aspartate => 4-Phospho-L-aspartate. ATP + L-Aspartate <=> ADP + 4-Phospho-L-aspartate (R00480, EC 2.7.2.4). Catalysed by aspartate kinase: lysC (MORIYA_2481); bifunctional aspartokinase / homoserine dehydrogenase 1: thrA (MORIYA_2102); bifunctional aspartokinase / homoserine dehydrogenase 2: metL (MORIYA_2841).
Step 2: 4-Phospho-L-aspartate => L-Aspartate 4-semialdehyde. L-Aspartate 4-semialdehyde + Orthophosphate + NADP+ <=> 4-Phospho-L-aspartate + NADPH + H+ (R02291, EC 1.2.1.11). Catalysed by aspartate-semialdehyde dehydrogenase: asd (MORIYA_0115).
Step 3: L-Aspartate 4-semialdehyde <=> L-Homoserine. L-Homoserine + NAD+ <=> L-Aspartate 4-semialdehyde + NADH + H+ (R01773, EC 1.1.1.3). Catalysed by bifunctional aspartokinase / homoserine dehydrogenase 1: thrA; bifunctional aspartokinase / homoserine dehydrogenase 2: metL. Alternatively: L-Homoserine + NADP+ <=> L-Aspartate 4-semialdehyde + NADPH + H+ (R01775, EC 1.1.1.3). Catalysed by bifunctional aspartokinase / homoserine dehydrogenase 1: thrA; bifunctional aspartokinase / homoserine dehydrogenase 2: metL.
Step 4: L-Homoserine <=> O-Succinyl-L-homoserine. Succinyl-CoA + L-Homoserine <=> CoA + O-Succinyl-L-homoserine (R01777, EC 2.3.1.46). Catalysed by homoserine O-succinyltransferase/O-acetyltransferase: metA (MORIYA_3338).
Step 5: O-Succinyl-L-homoserine => L-Cystathionine. Reaction R03260. No gene is listed for this step.
Step 6: From the product of step 3: L-Homoserine => O-Phospho-L-homoserine. ATP + L-Homoserine <=> ADP + O-Phospho-L-homoserine (R01771, EC 2.7.1.39). Catalysed by homoserine kinase: thrB (MORIYA_2101).
Step 7: O-Phospho-L-homoserine => L-Cystathionine. Reaction R13363. No gene is listed for this step.
Step 8: L-Cystathionine => L-Homocysteine. L-Cystathionine + H2O <=> L-Homocysteine + Ammonia + Pyruvate (R01286, EC 4.4.1.13). Catalysed by cysteine-S-conjugate beta-lyase: metC (MORIYA_3807).
Step 9: L-Homocysteine => L-Methionine. 5-Methyltetrahydrofolate + L-Homocysteine <=> Tetrahydrofolate + L-Methionine (R00946, EC 2.1.1.13). Catalysed by 5-methyltetrahydrofolate--homocysteine methyltransferase: metH (MORIYA_3339). Alternatively: 5-Methyltetrahydropteroyltri-L-glutamate + L-Homocysteine <=> Tetrahydropteroyltri-L-glutamate + L-Methionine (R04405, EC 2.1.1.14). Catalysed by 5-methyltetrahydropteroyltriglutamate--homocysteine methyltransferase: metE (MORIYA_0335).

[Cysteine biosynthesis, methionine => cysteine (module M00609, partly present)]
Step 1: L-Methionine => S-Adenosyl-L-methionine. Orthophosphate + Diphosphate + S-Adenosyl-L-methionine <=> ATP + L-Methionine + H2O (R00177, EC 2.5.1.6). Catalysed by S-adenosylmethionine synthetase: metK (MORIYA_3854).
Step 2: S-Adenosyl-L-methionine => S-Adenosyl-L-homocysteine. Reaction R10404. No gene is listed for this step.
Step 3: S-Adenosyl-L-homocysteine => S-Ribosyl-L-homocysteine. S-Adenosyl-L-homocysteine + H2O <=> S-Ribosyl-L-homocysteine + Adenine (R00194, EC 3.2.2.9). Catalysed by adenosylhomocysteine nucleosidase: pfs (MORIYA_3915).
Step 4: S-Ribosyl-L-homocysteine => L-Homocysteine. S-Ribosyl-L-homocysteine <=> (S)-4,5-Dihydroxypentane-2,3-dione + L-Homocysteine (R01291, EC 4.4.1.21). Catalysed by S-ribosylhomocysteine lyase: luxS (MORIYA_2474).
Step 5: L-Homocysteine => L-Cystathionine. Reaction R10305. No gene is listed for this step.
Step 6: L-Cystathionine <=> L-Cysteine. Reaction R01001. No gene is listed for this step.

[Further reactions]
- S-Adenosyl-L-methionine => S-Adenosylmethioninamine. S-Adenosyl-L-methionine + H+ <=> S-Adenosylmethioninamine + CO2 (R00178, EC 4.1.1.50). Catalysed by S-adenosylmethionine decarboxylase: MORIYA_0064.
- S-Adenosylmethioninamine => 5'-Methylthioadenosine. S-Adenosylmethioninamine + Putrescine <=> 5'-Methylthioadenosine + Spermidine (R01920, EC 2.5.1.16). Catalysed by spermidine synthase: speE (MORIYA_0063).
- 5'-Methylthioadenosine => 5-Methylthio-D-ribose. 5'-Methylthioadenosine + H2O <=> Adenine + 5-Methylthio-D-ribose (R01401, EC 3.2.2.9). Catalysed by adenosylhomocysteine nucleosidase: pfs.
- 5'-Methylthioadenosine => S-Methyl-5-thio-D-ribose 1-phosphate. 5'-Methylthioadenosine + Orthophosphate <=> Adenine + S-Methyl-5-thio-D-ribose 1-phosphate (R01402, EC 2.4.2.28). Catalysed by purine-nucleoside/S-methyl-5'-thioadenosine phosphorylase / adenosine deaminase: yfiH (MORIYA_3516).
- 4-Methylthio-2-oxobutanoic acid => L-Methionine. 4-Methylthio-2-oxobutanoic acid + L-Glutamate <=> L-Methionine + 2-Oxoglutarate (R07396, EC 2.6.1.57). Catalysed by aromatic-amino-acid transaminase: aspC (MORIYA_0345).
- Methanethiol => L-Methionine. O-Acetyl-L-homoserine + Methanethiol <=> L-Methionine + Acetate (R00651, EC 2.5.1.49). Catalysed by O-acetylhomoserine (thiol)-lyase: MORIYA_2791.
- L-Homoserine => O-Acetyl-L-homoserine. Acetyl-CoA + L-Homoserine <=> CoA + O-Acetyl-L-homoserine (R01776, EC 2.3.1.31). Catalysed by homoserine O-succinyltransferase/O-acetyltransferase: metA.
- O-Acetyl-L-homoserine => L-Homocysteine. O-Acetyl-L-homoserine + Hydrogen sulfide <=> L-Homocysteine + Acetate (R01287, EC 2.5.1.49). Catalysed by O-acetylhomoserine (thiol)-lyase: MORIYA_2791.
- O-Acetyl-L-homoserine => L-Homocysteine. O-Acetyl-L-homoserine + Thiosulfate + Thioredoxin + H+ <=> L-Homocysteine + Sulfite + Thioredoxin disulfide + Acetate (R02026). Catalysed by O-acetylhomoserine (thiol)-lyase: MORIYA_2791.
- 2-Oxobutanoate <=> (S)-2-Aminobutanoate. (S)-2-Aminobutanoate + 2-Oxoglutarate <=> 2-Oxobutanoate + L-Glutamate (R10991, EC 2.6.1.42). Catalysed by branched-chain amino acid aminotransferase: ilvE (MORIYA_2920).
- (S)-2-Aminobutanoate => gamma-L-Glutamyl-L-2-aminobutyrate. ATP + L-Glutamate + (S)-2-Aminobutanoate <=> ADP + Orthophosphate + gamma-L-Glutamyl-L-2-aminobutyrate (R10993, EC 6.3.2.2). Catalysed by glutamate---cysteine ligase: gshA (MORIYA_2475).
- gamma-L-Glutamyl-L-2-aminobutyrate => Ophthalmate. ATP + gamma-L-Glutamyl-L-2-aminobutyrate + Glycine <=> ADP + Orthophosphate + Ophthalmate (R10994, EC 6.3.2.3). Catalysed by glutathione synthase: MORIYA_2009.
- L-Cysteine <=> Pyruvate. L-Cysteine + H2O <=> Hydrogen sulfide + Pyruvate + Ammonia (R00782, EC 4.4.1.13). Catalysed by cysteine-S-conjugate beta-lyase: metC.
- L-Cystine => Thiocysteine. L-Cystine + H2O <=> Pyruvate + Ammonia + Thiocysteine (R02408, EC 4.4.1.13). Catalysed by cysteine-S-conjugate beta-lyase: metC.
- L-Serine => Dehydroalanine. L-Serine <=> Dehydroalanine + H2O (R00590, EC 4.3.1.17). Catalysed by L-serine dehydratase: sdaA (MORIYA_4014), sdaA (MORIYA_4046).
- O-Phospho-L-serine <=> 3-Phosphonooxypyruvate. O-Phospho-L-serine + 2-Oxoglutarate <=> 3-Phosphonooxypyruvate + L-Glutamate (R04173, EC 2.6.1.52). Catalysed by phosphoserine aminotransferase: serC (MORIYA_0381), serC (MORIYA_2856).
- 3-Phosphonooxypyruvate <=> 3-Phospho-D-glycerate. 3-Phospho-D-glycerate + NAD+ <=> 3-Phosphonooxypyruvate + NADH + H+ (R01513, EC 1.1.1.95). Catalysed by D-3-phosphoglycerate dehydrogenase / 2-oxoglutarate reductase: serA (MORIYA_2085).
- O-Phospho-L-serine => L-Cysteine. O-Phospho-L-serine + Hydrogen sulfide <=> L-Cysteine + Orthophosphate (R07274, EC 2.5.1.47). Catalysed by cysteine synthase: cysK.
- O-Acetyl-L-serine => S-Sulfo-L-cysteine. O-Acetyl-L-serine + Thiosulfate <=> S-Sulfo-L-cysteine + Acetate (R03132, EC 2.5.1.144). Catalysed by S-sulfo-L-cysteine synthase (O-acetyl-L-serine-dependent): cysM (MORIYA_3892).
- L-Methionine S-oxide => L-Methionine. L-Methionine + Thioredoxin disulfide + H2O <=> L-Methionine S-oxide + Thioredoxin (R02025, EC 1.8.4.14). Catalysed by L-methionine (R)-S-oxide reductase: MORIYA_2290, MORIYA_2293.
- (2R)-3-Sulfolactate <=> 3-Sulfopyruvate. (2R)-3-Sulfolactate + NAD+ <=> 3-Sulfopyruvate + NADH + H+ (R07136, EC 1.1.1.37). Catalysed by malate dehydrogenase: mdh (MORIYA_3422).

[Compounds on the reference map, across all species]
S-Adenosyl-L-methionine; S-Adenosyl-L-homocysteine; Pyruvate; L-Alanine; L-Aspartate; Glutathione; Sulfate; L-Serine; L-Methionine; Sulfite; L-Cysteine; 2-Oxobutanoate; L-Homocysteine; 5'-Methylthioadenosine; 3-Phospho-D-glycerate; L-Homoserine; Hydrogen sulfide; Methanethiol; L-Aspartate 4-semialdehyde; L-Cystine; L-Cysteate; 3-Sulfino-L-alanine; D-Cysteine; Mercaptopyruvate; O-Acetyl-L-serine; O-Phospho-L-serine; O-Acetyl-L-homoserine; O-Phospho-L-homoserine; O-Succinyl-L-homoserine; S-Adenosylmethioninamine; 4-Methylthio-2-oxobutanoic acid; 1-Aminocyclopropane-1-carboxylate; L-Homocystine; Thiocysteine; Dehydroalanine; L-Cystathionine; (S)-2-Aminobutanoate; L-Methionine S-oxide; 4-Phospho-L-aspartate; 5-Methylthio-D-ribose; N-Formylmethionine; 3-Phosphonooxypyruvate; S-Inosyl-L-homocysteine; S-Ribosyl-L-homocysteine; S-Methyl-5-thio-D-ribose 1-phosphate; S-Methyl-5-thio-D-ribulose 1-phosphate; Nicotianamine; Aminoacyl-L-methionine; S-Glutathionyl-L-cysteine; 3-Sulfinylpyruvate; 3-Sulfopyruvate; 3-Mercaptolactate; S-Sulfo-L-cysteine; Ethylene; 3-(Methylthio)propanoate; Sulfur dioxide; 1-Deoxy-D-xylulose 5-phosphate; HSO3-; (S)-3-Sulfolactate; (2R)-3-Sulfolactate; 1,2-Dihydroxy-5-(methylthio)pent-1-en-3-one; 2,3-Diketo-5-methylthiopentyl-1-phosphate; 2-Hydroxy-3-keto-5-methylthiopentenyl-1-phosphate; N-Acyl-L-homoserine lactone; 5'-S-Methyl-5'-thioinosine; gamma-L-Glutamyl-L-2-aminobutyrate; Ophthalmate; S-Methyl-1-thio-D-xylulose 5-phosphate

[Modules complete in this genome]
- Cysteine biosynthesis, serine => cysteine (M00021)

[Related pathways]
- Glycolysis / Gluconeogenesis; Alanine, aspartate and glutamate metabolism; Glycine, serine and threonine metabolism; Valine, leucine and isoleucine biosynthesis; Taurine and hypotaurine metabolism; Glutathione metabolism; Pyruvate metabolism; Propanoate metabolism; Pantothenate and CoA biosynthesis; Terpenoid backbone biosynthesis; Sulfur metabolism
